L-phenylalanine biosynthesis in Paenibacillus lycopersici

Class: Amino-acid biosynthesis. Proteins placed by automatic annotation (unreviewed entries).

Sub-pathway: phenylpyruvate from prephenate
Step 1 of 1: prephenate dehydratase (EC 4.2.1.51). Genes: pheA (GXP70_20095, A0A6C0G3Y8)
  prephenate + H(+) = 3-phenylpyruvate + CO2 + H2O [RHEA:21648]
